S-adenosylmethioninamine biosynthesis in Methanotorris igneus Kol 5

Class: Amine and polyamine biosynthesis. Proteins placed by automatic annotation (unreviewed entries).

Sub-pathway: S-adenosylmethioninamine from S-adenosyl-L-methionine
Step 1 of 1: adenosylmethionine decarboxylase (EC 4.1.1.50). Genes: speH (Metig_0375, F6BB46)
  S-adenosyl-L-methionine + H(+) = S-adenosyl 3-(methylsulfanyl)propylamine + CO2 [RHEA:15981]
